Organism: Caenorhabditis elegans

Inferred computationally, by protein orthology, from the curated human pathway; names of forms and residue numbers follow that pathway's proteins.

Steps:

Reaction 1: Activation of TASK
Reaction: K+ [cytosol] -> K+ [extracellular region]
Enzyme or catalyst: TASK [plasma membrane], potassium channel activity
Where:
  TASK = any of TASK 1 homomer, TASK1/3 heterodimer
  TASK 1 homomer = complex of 2 Homologues of KCNK3
  Homologues of KCNK3 = any of twk-20(1-394), sup-9, twk-49(1-394)
  TASK1/3 heterodimer = complex of Homologues of KCNK3, Homologues of KCNK9
  Homologues of KCNK9 = any of twk-20(1-374), sup-9, twk-49(1-374)
PMID: 18824070

Members (3): sup-9, twk-20, twk-49

Name of the pathway: TWIK-releated acid-sensitive K+ channel (TASK)
Reactome R-CEL-1299316; GO: potassium ion transmembrane transport (GO:0071805)

Parent pathway: Tandem pore domain potassium channels

PMID: 18824070